NAD(+) biosynthesis in Chordeiles acutipennis

Class: Cofactor biosynthesis. Proteins placed by automatic annotation (unreviewed entries).

Sub-pathway: nicotinamide D-ribonucleotide from 5-phospho-alpha-D-ribose 1-diphosphate and nicotinamide
Step 1 of 1: nicotinamide phosphoribosyltransferase (EC 2.4.2.12). Genes: Nampt (CHOACU_R01214, A0A7L0UHU2)
  beta-nicotinamide D-ribonucleotide + diphosphate = 5-phospho-alpha-D-ribose 1-diphosphate + nicotinamide + H(+) [RHEA:16149]

Sub-pathway: nicotinate D-ribonucleotide from nicotinate
Step 1 of 1: nicotinate phosphoribosyltransferase (EC 6.3.4.21). Genes: Naprt (CHOACU_R08533, A0A7L0UKN9)
  5-phospho-alpha-D-ribose 1-diphosphate + nicotinate + ATP + H2O = nicotinate beta-D-ribonucleotide + ADP + phosphate + diphosphate [RHEA:36163]

Sub-pathway: deamido-NAD(+) from nicotinate D-ribonucleotide
Step 1 of 1: nicotinate-nucleotide adenylyltransferase (EC 2.7.7.18); nicotinamide-nucleotide adenylyltransferase (EC 2.7.7.1). Genes: Nmnat1 (CHOACU_R04846, A0A7L0U1A7)
  nicotinate beta-D-ribonucleotide + ATP + H(+) = deamido-NAD(+) + diphosphate [RHEA:22860]
  beta-nicotinamide D-ribonucleotide + ATP + H(+) = diphosphate + NAD(+) [RHEA:21360]

Not placed at a step:
Other members. Genes: Nadsyn1 (CHOACU_R01512, A0A7L0TQU9), Qprt (CHOACU_R07382, A0A7L0UQ52)
